Organism: Flexivirga oryzae. Proteins placed by automatic annotation (unreviewed entries).

Sub-pathway: D-ribose 5-phosphate from beta-D-ribopyranose
Step 2 of 2: ribokinase (EC 2.7.1.15). Genes: rbsK (FHU39_004450, A0A839N9F3)
  D-ribose + ATP = D-ribose 5-phosphate + ADP + H(+) [RHEA:13697]

Pathway: D-ribose degradation (carbohydrate metabolism) in Flexivirga oryzae.
